Isoprenoid biosynthesis in Niastella koreensis GR20-10

Genome GCF_000246855.1 (Bacteroidota); 12 of 18 orthologous groups present.

- GlpA, Glycerol-3-phosphate dehydrogenase (COG0578; EC 1.1.5.3): NIAKO_RS03495 (WP_014217014.1, 524 aa)
- GpsA, Glycerol-3-phosphate dehydrogenase (COG0240; EC 1.1.1.94): NIAKO_RS33715 (WP_014222980.1, 345 aa)
- HMG1, Hydroxymethylglutaryl-CoA reductase (COG1257; EC 1.1.1.34): NIAKO_RS37235 (WP_014221584.1, 771 aa)
- Idi, Isopentenyldiphosphate isomerase (COG1443; EC 5.3.3.2): NIAKO_RS33420 (WP_014222922.1, 180 aa)
- LldD, Isopentenyl-diphosphate delta-isomerase (COG1304; EC 5.3.3.2): NIAKO_RS08265 (WP_014217957.1, 387 aa)
- Dxr, 1-deoxy-D-xylulose 5-phosphate reductoisomerase (COG0743; EC 1.1.1.267): NIAKO_RS02845 (WP_014216887.1, 389 aa)
- IspA, Geranylgeranyl pyrophosphate synthase (COG0142; EC 2.5.1.10): NIAKO_RS04490 (WP_014217213.1, 321 aa), NIAKO_RS05155 (WP_014217338.1, 355 aa), NIAKO_RS25125 (WP_014221264.1, 320 aa)
- IspD, 2-C-methyl-D-erythritol 4-phosphate cytidylyltransferase (COG1211; EC 2.7.7.60): NIAKO_RS23220 (WP_014220895.1, 225 aa)
- IspE, 4-diphosphocytidyl-2-C-methyl-D-erythritol 2-phosphate synthase (COG1947; EC 2.7.1.148): NIAKO_RS20345 (WP_041347065.1, 300 aa)
- IspF, 2-C-methyl-D-erythritol 2,4-cyclodiphosphate synthase (COG0245; EC 4.6.1.12): NIAKO_RS34440 (WP_014223128.1, 158 aa)
- IspG, 4-hydroxy-3-methylbut-2-enyl diphosphate synthase IspG/GcpE (COG0821; EC 1.17.7.1;EC 1.17.7.3): NIAKO_RS32910 (WP_014222823.1, 665 aa)
- IspH, 4-Hydroxy-3-methylbut-2-enyl diphosphate reductase IspH (COG0761; EC 1.17.7.4): NIAKO_RS01545 (WP_014216624.1, 409 aa)
Not found in this genome: DAK1 (COG2376), GldA (COG0371), PksG (COG3425), ERG12 (COG1577), ERG8 (COG3890), MVD1 (COG3407)
